EMBL GEMs Rhodococcus tukisamuensis NBRC 100609: Inorganic Ion Transport and Metabolism
Organism: Rhodococcus tukisamuensis NBRC 100609
24 reactions and 17 genes.
The model file names no subsystems; reactions are grouped by the subsystem or pathway that their identifiers have in BiGG, VMH, KEGG or MetaCyc, so a group may be only a fragment of its pathway.

- Co2+ [cytosol] + H+ [periplasm] -> H+ [cytosol] + Co2+ [periplasm]. Cobalt (Co+2) transport out via proton antiport (periplasm), encoded by WP_072843336.1.
- Reduced FMN + Isethionic acid + O2 -> FMN + Glycolaldehyde + H+ + H2O + Sulfite in the cytosol. FMNH2-dependent monooxygenase (EC 1.14.14.5), encoded by WP_072844579.1.
- Reduced FMN + Methanesulfonate + O2 -> Formaldehyde + FMN + H+ + H2O + Sulfite in the cytosol. FMNH2-dependent monooxygenase (methanesulfonate) (EC 1.14.14.5), encoded by WP_072844579.1.
- Ethanesulfonate + Reduced FMN + O2 -> Acetaldehyde + FMN + H+ + H2O + Sulfite in the cytosol. FMNH2-dependent monooxygenase (ethanesulfonate), encoded by WP_072844579.1.
- Butanesulfonate + Reduced FMN + O2 -> Butanal + FMN + H+ + H2O + Sulfite in the cytosol. FMNH2-dependent monooxygenase (butanesulfonate) (EC 1.14.14.5), encoded by WP_072844579.1.
- Reduced FMN + O2 + Sulfoacetate -> FMN + Glyoxylate + H+ + H2O + Sulfite in the cytosol. FMNH2-dependent monooxygenase (sulfoacetate), encoded by WP_072844579.1.
- ATP [cytosol] + H2O [cytosol] + Fe2+ [periplasm] -> ADP [cytosol] + Fe2+ [cytosol] + H+ [cytosol] + Phosphate [cytosol]. Iron (II) transport via ABC system (periplasm), encoded by WP_072844956.1 or WP_072846595.1.
- Fe2+ [periplasm] + H+ [periplasm] -> Fe2+ [cytosol] + H+ [cytosol]. Iron (II) transport in via proton symport (periplasm), encoded by WP_083577075.1.
- Enterochelin [periplasm] + H+ [periplasm] -> H+ [cytosol] + Enterochelin [extracellular space]. Enterochelin transport (secretion periplasm), encoded by WP_072843022.1.
- 4 Fe2+ + 4 H+ + O2 -> 4 Fe3+ + 2 H2O in the periplasm. Ferroxidase (EC 1.16.3.1), encoded by WP_083577362.1.
- ATP [cytosol] + H2O [cytosol] + Magnesium [periplasm] -> ADP [cytosol] + H+ [cytosol] + Magnesium [cytosol] + Phosphate [cytosol]. Magnesium (Mg+2) ABC transporter (ubtake, periplasm) (EC 3.6.3.2), encoded by WP_072845990.1 or WP_083576973.1.
- Mn2+ [cytosol] + H+ [periplasm] -> H+ [cytosol] + Mn2+ [periplasm]. Manganese (Mn+2) transport out via proton antiport (periplasm), encoded by WP_072843336.1.
- Sodium [cytosol] + 2 H+ [periplasm] -> 2 H+ [cytosol] + Sodium [periplasm]. Sodium proton antiporter (H:NA is 2) (periplasm), encoded by WP_083577379.1.
- Sodium [cytosol] + H+ [periplasm] -> H+ [cytosol] + Sodium [periplasm]. Sodium transport out via proton antiport (cytoplasm to periplasm), encoded by WP_072846318.1.
- Ammonium [periplasm] <-> Ammonium [cytosol]. Ammonia reversible transport (periplasm), spontaneous (no gene).
- Nickel [cytosol] + H+ [periplasm] -> H+ [cytosol] + Nickel [periplasm]. Nickle (Ni+2) transport out via proton antiport (periplasm), encoded by WP_072843336.1.
- O2 [periplasm] <-> O2 [cytosol]. O2 transport via diffusion (periplasm), spontaneous (no gene).
- ATP [cytosol] + H2O [cytosol] + Salmochelin-S4-Fe-III [periplasm] -> ADP [cytosol] + H+ [cytosol] + Phosphate [cytosol] + Salmochelin-S4-Fe-III [cytosol]. Salmochelin S4 Fe III transport via ABC system periplasm, encoded by WP_072843609.1 and WP_072845242.1 and WP_072845243.1 and WP_072845319.1.
- Reduced riboflavin + 2 Salmochelin-S4-Fe-III -> 2 Fe2+ + 2 H+ + Riboflavin + 2 Salmochelin-S4 in the cytosol. Salmochelin S4 Fe III reduction Fe III unloading, no gene assigned.
- H+ [periplasm] + Salmochelin-S4 [periplasm] -> H+ [cytosol] + Salmochelin-S4 [extracellular space]. Salmochelin S4 transport secretion periplasm, no gene assigned.
- H+ [periplasm] + Potassium [periplasm] -> H+ [cytosol] + Potassium [cytosol]. Potassium transport in via proton symport (periplasm), encoded by WP_072843552.1 or WP_072843976.1.
- Potassium [cytosol] + H+ [periplasm] -> H+ [cytosol] + Potassium [periplasm]. Potassium transport out via proton antiport (periplasm), encoded by WP_072846318.1.
- Zinc [cytosol] + H+ [periplasm] -> H+ [cytosol] + Zinc [periplasm]. Zinc (Zn+2) transport out via proton antiport (periplasm), encoded by WP_072843336.1.
- Zinc [periplasm] -> Zinc [cytosol]. Zinc transport in via permease (no H+), no gene assigned.